Fatty acid beta-oxidation in Microbacterium oxydans

Class: Lipid metabolism. Proteins placed by automatic annotation (unreviewed entries).

Member: 3-hydroxyacyl-CoA dehydrogenase (EC 1.1.1.35). Genes: fadB (RS83_02903, A0A0F0L3V7)
  a (3S)-3-hydroxyacyl-CoA + NAD(+) = a 3-oxoacyl-CoA + NADH + H(+) [RHEA:22432]
